Organism: Arenimonas caeni. Proteins placed by automatic annotation (unreviewed entries).

Sub-pathway: sulfite from sulfate
Step 1 of 3: sulfate adenylyltransferase (EC 2.7.7.4). Genes: cysD (C6N40_04735, A0A2P6MAD3)
  sulfate + ATP + H(+) = adenosine 5'-phosphosulfate + diphosphate [RHEA:18133]
Step 1 of 3: sulfate adenylyltransferase (EC 2.7.7.4); adenylyl-sulfate kinase (EC 2.7.1.25). Genes: cysC (C6N40_04740, A0A2P6MAC5)
  sulfate + ATP + H(+) = adenosine 5'-phosphosulfate + diphosphate [RHEA:18133]
  adenosine 5'-phosphosulfate + ATP = 3'-phosphoadenylyl sulfate + ADP + H(+) [RHEA:24152]

Pathway: hydrogen sulfide biosynthesis (sulfur metabolism) in Arenimonas caeni.
